Linoleic acid metabolism - Aspergillus oryzae
KEGG pathway aor00591
Organism: Aspergillus oryzae (Eukaryotes > Fungi > Ascomycetes > Eurotiomycetes)
Genes are placed on KEGG's reference pathway by orthology. The organism may not use every step.
Class: Metabolism > Lipid metabolism

## Reactions
  Phosphatidylcholine => Linoleate. Phosphatidylcholine + H2O <=> 1-Acyl-sn-glycero-3-phosphocholine + Linoleate (R07064, EC 3.1.1.4). Catalysed by TAG lipase / steryl ester hydrolase / phospholipase A2 / LPA acyltransferase: unnamed protein product (AO090023000717); cytosolic phospholipase A2: unnamed protein product (AO090026000448).
  Linoleate => 8(R)-HPODE. Linoleate + Oxygen <=> 8(R)-HPODE (R07061, EC 1.13.11.60). Catalysed by linoleate 8R-lipoxygenase / 9,12-octadecadienoate 8-hydroperoxide 8R-isomerase: unnamed protein product (AO090003001138).
  8(R)-HPODE <=> 5S,8R-DiHODE (R09905, EC 5.4.4.5). Catalysed by linoleate 8R-lipoxygenase / 9,12-octadecadienoate 8-hydroperoxide 8R-isomerase: unnamed protein product.
  Linoleate => (8E,10R,12Z)-10-Hydroperoxy-8,12-octadecadienoate. Linoleate + Oxygen <=> (8E,10R,12Z)-10-Hydroperoxy-8,12-octadecadienoate (R09811, EC 1.13.11.62). Catalysed by linoleate 10R-lipoxygenase: unnamed protein product (AO090003000772), unnamed protein product (AO090010000591).

## Compounds on the reference map, across all species
Phosphatidylcholine; Arachidonate; Linoleate; Dihomo-gamma-linolenate; Rumenic acid; (9Z,11E)-(13S)-13-Hydroperoxyoctadeca-9,11-dienoic acid; (6Z,9Z,12Z)-Octadecatrienoic acid; Crepenynate; (9Z,12Z)-(11S)-11-Hydroperoxyoctadeca-9,12-dienoic acid; (7S,8S)-DiHODE; 13(S)-HODE; 13-OxoODE; 9-OxoODE; 9(S)-HODE; 9(10)-EpOME; 12(13)-EpOME; 9(S)-HPODE; 9,10-DHOME; 12,13-DHOME; 8(R)-HPODE; 12,13-Epoxy-9-hydroxy-10-octadecenoate; 9,12,13-TriHOME; 9,10-Epoxy-13-hydroxy-11-octadecenoate; 9,10,13-TriHOME; 9,10-12,13-Diepoxyoctadecanoate; 9,10-Dihydroxy-12,13-epoxyoctadecanoate; (8E,10R,12Z)-10-Hydroperoxy-8,12-octadecadienoate; 5S,8R-DiHODE; (9Z,11E)-12-[(1E)-Hex-1-en-1-yloxy]dodeca-9,11-dienoic acid

## Related pathways
  Arachidonic acid metabolism
